Organism: Formicarius rufipectus. Proteins placed by automatic annotation (unreviewed entries).

Member: diacylglycerol kinase (ATP) (EC 2.7.1.107). Genes: Dgkh (FORRUF_R12746, A0A7L0NFL0), Dgkd_0 (FORRUF_R06430, A0A7L0NGL2), Dgkd_1 (FORRUF_R04755, A0A7L0NJG8)
  a 1,2-diacyl-sn-glycerol + ATP = a 1,2-diacyl-sn-glycero-3-phosphate + ADP + H(+) [RHEA:10272]
  1,2-di-(9Z-octadecenoyl)-sn-glycerol + ATP = 1,2-di-(9Z-octadecenoyl)-sn-glycero-3-phosphate + ADP + H(+) [RHEA:40327]
Member: diacylglycerol kinase (ATP) (EC 2.7.1.107); acylglycerol kinase (EC 2.7.1.94); ceramide kinase (EC 2.7.1.138). Genes: Agk (FORRUF_R09301, A0A7L0NI30)
  a 1,2-diacyl-sn-glycerol + ATP = a 1,2-diacyl-sn-glycero-3-phosphate + ADP + H(+) [RHEA:10272]
  1,2-di-(9Z-octadecenoyl)-sn-glycerol + ATP = 1,2-di-(9Z-octadecenoyl)-sn-glycero-3-phosphate + ADP + H(+) [RHEA:40327]
  a monoacylglycerol + ATP = a monoacyl-sn-glycero-3-phosphate + ADP + H(+) [RHEA:19293]
  a 1-acyl-sn-glycerol + ATP = a 1-acyl-sn-glycero-3-phosphate + ADP + H(+) [RHEA:33747]
  1-(5Z,8Z,11Z,14Z-eicosatetraenoyl)-sn-glycerol + ATP = 1-(5Z,8Z,11Z,14Z-eicosatetraenoyl)-sn-glycero-3-phosphate + ADP + H(+) [RHEA:43328]
  1-hexadecanoyl-sn-glycerol + ATP = 1-hexadecanoyl-sn-glycero-3-phosphate + ADP + H(+) [RHEA:43308]
  N-(hexanoyl)sphing-4-enine + ATP = N-hexanoylsphing-4-enine 1-phosphate + ADP + H(+) [RHEA:43312]
  2-(5Z,8Z,11Z,14Z-eicosatetraenoyl)-glycerol + ATP = 2-(5Z,8Z,11Z,14Z-eicosatetraenoyl)-sn-glycero-3-phosphate + ADP + H(+) [RHEA:43316]
  1-(9Z-octadecenoyl)-sn-glycerol + ATP = 1-(9Z-octadecenoyl)-sn-glycero-3-phosphate + ADP + H(+) [RHEA:41079]
  a 2-acylglycerol + ATP = a 2-acyl-sn-glycerol 3-phosphate + ADP + H(+) [RHEA:39847]
  an N-acylsphing-4-enine + ATP = an N-acylsphing-4-enine 1-phosphate + ADP + H(+) [RHEA:17929]
Member: diacylglycerol kinase (ATP) (EC 2.7.1.107). Genes: Dgkb_0 (FORRUF_R02999, A0A7L0NG44)
  a 1,2-diacyl-sn-glycerol + ATP = a 1,2-diacyl-sn-glycero-3-phosphate + ADP + H(+) [RHEA:10272]
  1,2-di-(9Z-octadecenoyl)-sn-glycerol + ATP = 1,2-di-(9Z-octadecenoyl)-sn-glycero-3-phosphate + ADP + H(+) [RHEA:40327]
  1-octadecanoyl-2-(5Z,8Z,11Z,14Z-eicosatetraenoyl)-sn-glycerol + ATP = 1-octadecanoyl-2-(5Z,8Z,11Z,14Z-eicosatetraenoyl)-sn-glycero-3-phosphate + ADP + H(+) [RHEA:40323]
  1,2-didecanoyl-sn-glycerol + ATP = 1,2-didecanoyl-sn-glycero-3-phosphate + ADP + H(+) [RHEA:43428]
Member: diacylglycerol kinase (ATP) (EC 2.7.1.107); alkylglycerol kinase (EC 2.7.1.93). Genes: Dgkz (FORRUF_R03578, A0A7L0MWQ7)
  a 1,2-diacyl-sn-glycerol + ATP = a 1,2-diacyl-sn-glycero-3-phosphate + ADP + H(+) [RHEA:10272]
  1,2-di-(9Z-octadecenoyl)-sn-glycerol + ATP = 1,2-di-(9Z-octadecenoyl)-sn-glycero-3-phosphate + ADP + H(+) [RHEA:40327]
  1-octadecanoyl-2-(5Z,8Z,11Z,14Z-eicosatetraenoyl)-sn-glycerol + ATP = 1-octadecanoyl-2-(5Z,8Z,11Z,14Z-eicosatetraenoyl)-sn-glycero-3-phosphate + ADP + H(+) [RHEA:40323]
  1,2-didecanoyl-sn-glycerol + ATP = 1,2-didecanoyl-sn-glycero-3-phosphate + ADP + H(+) [RHEA:43428]
  1-O-alkyl-2-acyl-sn-glycerol + ATP = 1-O-alkyl-2-acyl-sn-glycero-3-phosphate + ADP + H(+) [RHEA:44072]
  a 1-O-alkyl-sn-glycerol + ATP = a 1-O-alkyl-sn-glycero-3-phosphate + ADP + H(+) [RHEA:16937]
  1-O-hexadecyl-sn-glycerol + ATP = 1-O-hexadecyl-sn-glycero-3-phosphate + ADP + H(+) [RHEA:41672]
  1-O-hexadecyl-2-acetyl-sn-glycerol + ATP = 1-O-hexadecyl-2-acetyl-sn-glycero-3-phosphate + ADP + H(+) [RHEA:41676]
  1-O-hexadecyl-2-(5Z,8Z,11Z,14Z-eicosatetraenoyl)-sn-glycerol + ATP = 1-O-hexadecyl-2-(5Z,8Z,11Z,14Z-eicosatetraenoyl)-sn-glycero-3-phosphate + ADP + H(+) [RHEA:40403]
  1-hexadecanoyl-2-(9Z-octadecenoyl)-sn-glycerol + ATP = 1-hexadecanoyl-2-(9Z-octadecenoyl)-sn-glycero-3-phosphate + ADP + H(+) [RHEA:43416]
  1-O-hexadecyl-2-(9Z-octadecenoyl)-sn-glycerol + ATP = 1-O-hexadecyl-2-(9Z-octadecenoyl)-sn-glycero-3-phosphate + ADP + H(+) [RHEA:40407]
  1-hexadecanoyl-2-(5Z,8Z,11Z,14Z-eicosatetraenoyl)-sn-glycerol + ATP = 1-hexadecanoyl-2-(5Z,8Z,11Z,14Z-eicosatetraenoyl)-sn-glycero-3-phosphate + ADP + H(+) [RHEA:40335]
  1,2-di-(5Z,8Z,11Z,14Z)-eicosatetraenoyl-sn-glycerol + ATP = 1,2-di-(5Z,8Z,11Z,14Z)-eicosatetraenoyl-sn-glycero-3-phosphate + ADP + H(+) [RHEA:40351]
  1-eicosanoyl-2-(5Z,8Z,11Z,14Z)-eicosatetraenoyl-sn-glycerol + ATP = 1-eicosanoyl-2-(5Z,8Z,11Z,14Z)-eicosatetraenoyl-sn-glycero-3-phosphate + ADP + H(+) [RHEA:40331]
  1-octadecanoyl-2-(9Z-octadecenoyl)-sn-glycerol + ATP = 1-octadecanoyl-2-(9Z-octadecenoyl)-sn-glycero-3-phosphate + ADP + H(+) [RHEA:43424]
  1-octadecanoyl-2-(4Z,7Z,10Z,13Z,16Z,19Z-docosahexaenoyl)-sn-glycerol + ATP = 1-octadecanoyl-2-(4Z,7Z,10Z,13Z,16Z,19Z-docosahexaenoyl)-sn-glycero-3-phosphate + ADP + H(+) [RHEA:40359]
  1,2-ditetradecanoyl-sn-glycerol + ATP = 1,2-ditetradecanoyl-sn-glycero-3-phosphate + ADP + H(+) [RHEA:43444]
  1-(9Z-octadecenoyl)-2-hexadecanoyl-sn-glycerol + ATP = 1-(9Z)-octadecenoyl-2-hexadecanoyl-sn-glycero-3-phosphate + ADP + H(+) [RHEA:43420]
Member: diacylglycerol kinase (ATP) (EC 2.7.1.107). Genes: Dgke (FORRUF_R10217, A0A7L0NRF7)
  a 1,2-diacyl-sn-glycerol + ATP = a 1,2-diacyl-sn-glycero-3-phosphate + ADP + H(+) [RHEA:10272]
  1,2-di-(9Z-octadecenoyl)-sn-glycerol + ATP = 1,2-di-(9Z-octadecenoyl)-sn-glycero-3-phosphate + ADP + H(+) [RHEA:40327]
  1-octadecanoyl-2-(9Z,12Z)-octadecadienoyl-sn-glycerol + ATP = 1-octadecanoyl-2-(9Z,12Z-octadecadienoyl)-sn-glycero-3-phosphate + ADP + H(+) [RHEA:40339]
  1-hexadecanoyl-2-(5Z,8Z,11Z,14Z-eicosatetraenoyl)-sn-glycerol + ATP = 1-hexadecanoyl-2-(5Z,8Z,11Z,14Z-eicosatetraenoyl)-sn-glycero-3-phosphate + ADP + H(+) [RHEA:40335]
  1,2-di-(5Z,8Z,11Z,14Z)-eicosatetraenoyl-sn-glycerol + ATP = 1,2-di-(5Z,8Z,11Z,14Z)-eicosatetraenoyl-sn-glycero-3-phosphate + ADP + H(+) [RHEA:40351]
  1-eicosanoyl-2-(5Z,8Z,11Z,14Z)-eicosatetraenoyl-sn-glycerol + ATP = 1-eicosanoyl-2-(5Z,8Z,11Z,14Z)-eicosatetraenoyl-sn-glycero-3-phosphate + ADP + H(+) [RHEA:40331]
  1,2-di-(9Z,12Z-octadecadienoyl)-sn-glycerol + ATP = 1,2-di-(9Z,12Z-octadecadienoyl)-sn-glycero-3-phosphate + ADP + H(+) [RHEA:40355]
Member: diacylglycerol kinase (ATP) (EC 2.7.1.107). Genes: Dgki (FORRUF_R09300, A0A7L0NJP9)
  1,2-di-(9Z-octadecenoyl)-sn-glycerol + ATP = 1,2-di-(9Z-octadecenoyl)-sn-glycero-3-phosphate + ADP + H(+) [RHEA:40327]
  a 1,2-diacyl-sn-glycerol + ATP = a 1,2-diacyl-sn-glycero-3-phosphate + ADP + H(+) [RHEA:10272]
  1-octadecanoyl-2-(5Z,8Z,11Z,14Z-eicosatetraenoyl)-sn-glycerol + ATP = 1-octadecanoyl-2-(5Z,8Z,11Z,14Z-eicosatetraenoyl)-sn-glycero-3-phosphate + ADP + H(+) [RHEA:40323]
Member: diacylglycerol kinase (ATP) (EC 2.7.1.107). Genes: Dgkb_1 (FORRUF_R05756, A0A7L0NML6)
  1,2-di-(9Z-octadecenoyl)-sn-glycerol + ATP = 1,2-di-(9Z-octadecenoyl)-sn-glycero-3-phosphate + ADP + H(+) [RHEA:40327]
  a 1,2-diacyl-sn-glycerol + ATP = a 1,2-diacyl-sn-glycero-3-phosphate + ADP + H(+) [RHEA:10272]
  1-octadecanoyl-2-(5Z,8Z,11Z,14Z-eicosatetraenoyl)-sn-glycerol + ATP = 1-octadecanoyl-2-(5Z,8Z,11Z,14Z-eicosatetraenoyl)-sn-glycero-3-phosphate + ADP + H(+) [RHEA:40323]
  1,2-didecanoyl-sn-glycerol + ATP = 1,2-didecanoyl-sn-glycero-3-phosphate + ADP + H(+) [RHEA:43428]

Pathway: glycerolipid metabolism (lipid metabolism) in Formicarius rufipectus.
